Organism: Slackia piriformis YIT 12062. Proteins placed by automatic annotation (unreviewed entries).

Other members. Genes: HMPREF9451_00563 (K0YXF2)

Pathway: dTDP-L-rhamnose biosynthesis (carbohydrate biosynthesis) in Slackia piriformis YIT 12062.
